EMBL GEMs Polycyclovorans algicola TG408: Valine, leucine, and isoleucine metabolism
Organism: Polycyclovorans algicola TG408
17 reactions and 9 genes.
The model file names no subsystems; reactions are grouped by the subsystem or pathway that their identifiers have in BiGG, VMH, KEGG or MetaCyc, so a group may be only a fragment of its pathway.

1. Acetolactate synthase, EC 2.2.1.6
   H+ + 2 Pyruvate → (S)-2-Acetolactate + CO2  (cytosol)

2. Ketol-acid reductoisomerase (2,3-dihydroxy-3-methylbutanoate), EC 1.1.1.86
   (R)-2,3-Dihydroxy-3-methylbutanoate + NADP+ ⇌ (S)-2-Acetolactate + H+ + NADPH  (cytosol)
   Genes: WP_029891259.1

3. Dihydroxy-acid dehydratase (2,3-dihydroxy-3-methylbutanoate), EC 4.2.1.9
   (R)-2,3-Dihydroxy-3-methylbutanoate → 3-Methyl-2-oxobutanoate + H2O  (cytosol)
   Genes: WP_029891008.1

4. 2-isopropylmalate synthase, EC 2.3.3.13
   3-Methyl-2-oxobutanoate + Acetyl-CoA + H2O → 3-Carboxy-3-hydroxy-4-methylpentanoate + CoA + H+  (cytosol)
   Genes: WP_029891257.1

5. 2-isopropylmalate hydratase, EC 4.2.1.33
   2-Isopropylmaleate + H2O ⇌ 3-Carboxy-3-hydroxy-4-methylpentanoate  (cytosol)
   Genes: WP_029891239.1 or (WP_029891236.1 and WP_029891239.1)

6. Valine dehydrogenase, EC 1.4.1.23, 1.4.1.9
   H2O + NAD+ + L-Valine ⇌ 3-Methyl-2-oxobutanoate + H+ + NADH + Ammonium  (cytosol)
   Genes: WP_029889882.1

7. Valine transaminase, EC 2.6.1.6
   2-Oxoglutarate + L-Valine ⇌ 3-Methyl-2-oxobutanoate + L-Glutamate  (cytosol)
   Genes: WP_029891147.1

8. Isoleucine transaminase, EC 2.6.1.42
   2-Oxoglutarate + L-Isoleucine ⇌ (S)-3-Methyl-2-oxopentanoate + L-Glutamate  (cytosol)
   Genes: WP_029891147.1

9. Leucine transaminase (irreversible), EC 2.6.1.67
   4-Methyl-2-oxopentanoate + L-Glutamate → 2-Oxoglutarate + L-Leucine  (cytosol)
   Genes: WP_029891147.1

10. L leucine dehydrogenase, EC 1.4.1.9
   H2O + L-Leucine + NAD+ ⇌ 4-Methyl-2-oxopentanoate + H+ + NADH + Ammonium  (cytosol)
   Genes: WP_029889882.1

11. 3-isopropylmalate dehydrogenase, EC 1.1.1.85
   3-Carboxy-2-hydroxy-4-methylpentanoate + NAD+ → 3-Carboxy-4-methyl-2-oxopentanoate + H+ + NADH  (cytosol)
   Genes: WP_029891235.1

12. 2-Oxo-4-methyl-3-carboxypentanoate decarboxylation, EC 1.1.1.85
   3-Carboxy-4-methyl-2-oxopentanoate + H+ → 4-Methyl-2-oxopentanoate + CO2  (cytosol)
   Genes: none (spontaneous)

13. 3-isopropylmalate dehydratase, EC 4.2.1.33
   3-Carboxy-2-hydroxy-4-methylpentanoate ⇌ 2-Isopropylmaleate + H2O  (cytosol)
   Genes: WP_029891239.1 or (WP_029891236.1 and WP_029891239.1)

14. L-threonine deaminase, EC 4.3.1.19
   L-Threonine → 2-Oxobutanoate + Ammonium  (cytosol)
   Genes: WP_029889959.1

15. 2-aceto-2-hydroxybutanoate synthase, EC 2.2.1.6
   2-Oxobutanoate + H+ + Pyruvate → (S)-2-Aceto-2-hydroxybutanoate + CO2  (cytosol)

16. Ketol-acid reductoisomerase (2-Acetolactate), EC 1.1.1.86
   (S)-2-Aceto-2-hydroxybutanoate + H+ + NADPH ⇌ (R)-2,3-Dihydroxy-3-methylpentanoate + NADP+  (cytosol)
   Genes: WP_029891259.1

17. Dihydroxy-acid dehydratase (2,3-dihydroxy-3-methylpentanoate), EC 4.2.1.9
   (R)-2,3-Dihydroxy-3-methylpentanoate → (S)-3-Methyl-2-oxopentanoate + H2O  (cytosol)
   Genes: WP_029891008.1

Genes: WP_029891008.1, WP_029891147.1, WP_029891235.1, WP_029891239.1, WP_029891236.1, WP_029891257.1, WP_029891259.1, WP_029889882.1, WP_029889959.1